Chromatin organisation > nucleosome remodeling > ETL1 chromatin remodeling complex > ATPase component Etl1
Lonicera japonica, MapMan bin assignment (PLAZA 5.0)

Identifier: 12.4.6.1
Parent bin: Chromatin organisation > nucleosome remodeling > ETL1 chromatin remodeling complex

Genes assigned to this bin (1):
- Lj6A726G33
